# Amino acid metabolism > amino acid degradation > proline

Organism: Cucumis sativus
Source: MapMan bin assignment (MapMan store resource 536)

Amino acid metabolism > amino acid degradation > proline > proline dehydrogenase (1):
- csav3_5g038920

Amino acid metabolism > amino acid degradation > proline > delta-1-pyrroline-5-carboxylate dehydrogenase (1):
- csav3_1g007880

Identifier: 4.6.3
Parent bin: Amino acid metabolism > amino acid degradation
Child terms with annotated genes: Amino acid metabolism > amino acid degradation > proline > proline dehydrogenase (1); Amino acid metabolism > amino acid degradation > proline > delta-1-pyrroline-5-carboxylate dehydrogenase (1)
